Organism: Paraphoma chrysanthemicola. Proteins placed by automatic annotation (unreviewed entries).

Sub-pathway: myo-inositol from D-glucose 6-phosphate
Step 1 of 2: inositol-3-phosphate synthase (EC 5.5.1.4). Genes: FB567DRAFT_530315 (A0A8K0R278)
  D-glucose 6-phosphate = 1D-myo-inositol 3-phosphate [RHEA:10716]
Step 2 of 2: inositol-phosphate phosphatase (EC 3.1.3.25). Genes: FB567DRAFT_524065 (A0A8K0R942), FB567DRAFT_562325 (A0A8K0VWB9), FB567DRAFT_527385 (A0A8K0VXB5)
  a myo-inositol phosphate + H2O = myo-inositol + phosphate [RHEA:24056]

Pathway: myo-inositol biosynthesis (polyol metabolism) in Paraphoma chrysanthemicola.
